A KEGG organism pathway
Organism: Shewanella litorisediminis (Prokaryotes > Bacteria > other Gammaproteobacteria > Shewanella)
The steps and any description are KEGG's general ones. This genome's genes are matched to them by orthology.

[Interactions and regulation (reference wiring, genes placed by orthology)]
* C18G peptide activates JQC75_07600 [phoQ]/JQC75_16990 [phoQ].
* JQC75_07600 [phoQ]/JQC75_16990 [phoQ] activates JQC75_07605 [phoP]/JQC75_16985 [phoP].
* JQC75_06085 [sapA] binds JQC75_06080 [sapB].
* JQC75_17660 [cpxA] activates JQC75_17655 [cpxR].
* JQC75_17655 [cpxR] induces expression of JQC75_15545 [amiABC], JQC75_07475 [dsbA]/JQC75_17060 [dsbA] and JQC75_12580 [PPIA]/JQC75_13250 [PPIA].
* JQC75_06070 [sapD] binds JQC75_06080 [sapB].
* JQC75_06065 [sapF] binds JQC75_06075 [sapC].
* JQC75_06975 [acrA] group (JQC75_06975 [acrA], JQC75_09750 [acrA], JQC75_16795 [acrA], JQC75_18275 [acrA]) binds JQC75_09745 [acrB]/JQC75_16800 [acrB]/JQC75_18280 [acrB].
* The complex of JQC75_06975 [acrA] group + JQC75_09745 [acrB]/JQC75_16800 [acrB]/JQC75_18280 [acrB] binds tolC.
* lpxA activates KDO2-lipid A.

[Genes]
* JQC75_07600: sensor histidine kinase [K07637; EC 2.7.13.3]
* JQC75_16990: GHKL domain-containing protein [K07637; EC 2.7.13.3]
* JQC75_07605: response regulator [K07660]
* JQC75_16985: response regulator transcription factor [K07660]
* JQC75_08770: phosphoethanolamine--lipid A transferase [K03760; EC 2.7.8.43]
* JQC75_06085: ABC transporter substrate-binding protein [K19226]
* JQC75_06080: ABC transporter permease [K19227]
* JQC75_06075: ABC transporter permease subunit [K19228]
* JQC75_06070: ATP-binding cassette domain-containing protein [K19229]
* JQC75_06065: ATP-binding cassette domain-containing protein [K19230]
* JQC75_17660: HAMP domain-containing protein [K07640; EC 2.7.13.3]
* JQC75_17655: response regulator [K07662]
* JQC75_15545: N-acetylmuramoyl-L-alanine amidase [K01448; EC 3.5.1.28]
* JQC75_07475: thiol:disulfide interchange protein DsbA/DsbL [K03673; EC 1.8.4.15]
* JQC75_17060: thiol:disulfide interchange protein DsbA/DsbL [K03673; EC 1.8.4.15]
* JQC75_12580: peptidylprolyl isomerase [K03767; EC 5.2.1.8]
* JQC75_13250: peptidyl-prolyl cis-trans isomerase [K03767; EC 5.2.1.8]
* JQC75_06975: efflux RND transporter periplasmic adaptor subunit [K03585]
* JQC75_09750: efflux RND transporter periplasmic adaptor subunit [K03585]
* JQC75_16795: efflux RND transporter periplasmic adaptor subunit [K03585]
* JQC75_18275: efflux RND transporter periplasmic adaptor subunit [K03585]
* JQC75_09745: efflux RND transporter permease subunit [K18138]
* JQC75_16800: multidrug efflux RND transporter permease subunit [K18138]
* JQC75_18280: efflux RND transporter permease subunit [K18138]
* tolC (JQC75_15675): outer membrane channel protein TolC [K12340]
* lpxA (JQC75_05640): acyl-ACP--UDP-N-acetylglucosamine O-acyltransferase [K00677; EC 2.3.1.129]

This pathway is Cationic antimicrobial peptide (CAMP) resistance - Shewanella litorisediminis.
KEGG pathway slit01503
Class: Human Diseases > Drug resistance: antimicrobial
